Cops8
Organism: Mus musculus (translated from human by orthology)
Evidence: text mining, prediction, high-throughput screens or automatic expansion of pathway diagrams; not curated as such by hand
Identifier: Q8VBV7
Protein name: COP9 signalosome complex subunit 8

Text-mined or predicted regulation:
E2f4 (Transcription factor E2F4) regulates transcription of Cops8 [HTRIdb, PAZAR, DoRothEA confidence D; PMID 17531812]
Transcription factors without a cited paper, each regulates transcription of Cops8: Brf2, Elk1 [ReMap, DoRothEA confidence D]; Cebpa [JASPAR, PAZAR, DoRothEA confidence C]; Ctcf, E2f1, Egr1, Esr1, Ets1, Fos, Foxa1, Gata2, Gata3, Hnf4a, Mitf, Runx1, Stat1, Tfap2c [PAZAR, DoRothEA confidence D]